Type IVB secretion/DNA transfer system in Nodularia spumigena UHCC 0039

Genome GCF_003054475.1 (Cyanobacteriota); 1 of 7 orthologous groups present.

- DotG, Type IVB secretion/DNA transfer system protein DotG/IcmE, contains pentapeptide repeats (COG1357): BMF81_RS03660 (WP_107805903.1, 695 aa), BMF81_RS03900 (WP_006197281.1, 122 aa), BMF81_RS04380 (WP_006196144.1, 152 aa), BMF81_RS04695 (WP_017804413.1, 169 aa), BMF81_RS05870 (WP_042201771.1, 168 aa), BMF81_RS09455 (WP_159076544.1, 395 aa), BMF81_RS10200 (WP_006196417.1, 211 aa), BMF81_RS10655 (WP_006198815.1, 373 aa), BMF81_RS12985 (WP_173403296.1, 215 aa), BMF81_RS13585 (WP_006195199.1, 226 aa), BMF81_RS14515 (WP_006198296.1, 268 aa), BMF81_RS15000 (WP_107806554.1, 537 aa), BMF81_RS15205 (WP_107806562.1, 145 aa), BMF81_RS17895 (WP_006197132.1, 226 aa), BMF81_RS18230 (WP_006198024.1, 256 aa), BMF81_RS18475 (WP_006196920.1, 444 aa), BMF81_RS18505 (WP_006196913.1, 164 aa), BMF81_RS18625 (WP_006198077.1, 185 aa), BMF81_RS18755 (WP_006196971.1, 126 aa), BMF81_RS18980 (WP_107806742.1, 715 aa), BMF81_RS21100 (WP_006198174.1, 119 aa), BMF81_RS21160 (WP_042203047.1, 531 aa), BMF81_RS21960 (WP_006197226.1, 498 aa), BMF81_RS21965 (WP_006197227.1, 249 aa), BMF81_RS22680 (WP_006197722.1, 129 aa)
Not found in this genome: DotC (COG6034), DotD (COG6035), DotE (COG6036), DotF (COG6037), DotH (COG6038), DotN (COG6039)
